# RNA processing > organelle machinery > RNA modification > C-to-U RNA editing > PPR-type RNA editing factor activities > RNA editing factor (SLO4)

Organism: Glycine max
Source: MapMan bin assignment (MapMan store resource 533)

Genes assigned to this bin (2):
- glyma.20g154600
- LOC100815155 (pentatricopeptide repeat-containing protein At4g38010)

Identifier: 16.6.2.2.4.38
Parent bin: RNA processing > organelle machinery > RNA modification > C-to-U RNA editing > PPR-type RNA editing factor activities
